Alpha-ribazole biosynthesis in Roseibium aggregatum

Class: Nucleoside biosynthesis. Proteins placed by automatic annotation (unreviewed entries).

Sub-pathway: alpha-ribazole from 5,6-dimethylbenzimidazole
Step 1 of 2: nicotinate-nucleotide--dimethylbenzimidazole phosphoribosyltransferase (EC 2.4.2.21). Genes: cobU (LAL4801_00360, A0A0M6XYT1)
  5,6-dimethylbenzimidazole + nicotinate beta-D-ribonucleotide = alpha-ribazole 5'-phosphate + nicotinate + H(+) [RHEA:11196]
